Pectin degradation in Candidatus Pantoea deserta

Class: Glycan metabolism. Proteins placed by automatic annotation (unreviewed entries).

Sub-pathway: 2-dehydro-3-deoxy-D-gluconate from pectin
Step 4 of 5: 5-dehydro-4-deoxy-D-glucuronate isomerase (EC 5.3.1.17). Genes: kduI (BBB56_15420, A0A3N4P1F0)
  5-dehydro-4-deoxy-D-glucuronate = 3-deoxy-D-glycero-2,5-hexodiulosonate [RHEA:23896]
